Pyrimidine biosynthesis in Salinarchaeum Harcht-Bsk1

Genome GCF_000403645.1 (Euryarchaeota); 9 of 10 orthologous groups present.

- PyrB, Asparta (COG0540; Hte carbamoyltransferase, catalytic subunit): L593_RS01955 (WP_020445233.1, 313 aa)
- AllB, Dihydroorotase (COG0044; EC 3.5.2.3): L593_RS02705 (WP_020445385.1, 460 aa)
  (S)-dihydroorotate + H2O = N-carbamoyl-L-aspartate + H(+)
- PyrD, Dihydroorotate dehydrogenase (COG0167; EC 1.3.5.2): L593_RS05505 (WP_020445949.1, 351 aa)
  (S)-dihydroorotate + a quinone = orotate + a quinol
- PyrE, Orotate phosphoribosyltransferase (COG0461; EC 2.4.2.10): L593_RS13275 (WP_020447486.1, 187 aa)
  orotidine 5'-phosphate + diphosphate = orotate + 5-phospho-alpha-D-ribose 1-diphosphate
- PyrF, Orotidine-5'-phosphate decarboxylase (COG0284; EC 4.1.1.23): L593_RS12060 (WP_020447250.1, 272 aa)
  orotidine 5'-phosphate + H(+) = UMP + CO2
- Adk, Adenylate kinase (COG0563; EC 2.7.4.3): L593_RS02305 (WP_020445304.1, 210 aa)
  AMP + ATP = 2 ADP
- PyrH, Uridylate kinase (COG0528; EC 2.7.4.22): L593_RS03920 (WP_020445634.1, 248 aa)
  UMP + ATP = UDP + ADP
- Ndk, Nucleoside diphosphate kinase (COG0105; EC 2.7.4.6): L593_RS01355 (WP_020445119.1, 152 aa)
  (1) a ribonucleoside 5'-diphosphate + ATP = a ribonucleoside 5'-triphosphate + ADP. (2) a 2'-deoxyribonucleoside 5'-diphosphate + ATP = a 2'-deoxyribonucleoside 5'-triphosphate + ADP
- PyrG, CTP synthase (UTP-ammonia lyase) (COG0504; EC 6.3.4.2): L593_RS07985 (WP_020446441.1, 551 aa)
  UTP + L-glutamine + ATP + H2O = CTP + L-glutamate + ADP + phosphate + 2 H(+)
Not found in this genome: PyrC (COG0418)
